MAP6
Organism: Homo sapiens
Evidence: text mining, prediction, high-throughput screens or automatic expansion of pathway diagrams; not curated as such by hand
Identifier: Q96JE9
Protein name: Microtubule-associated protein 6

Text-mined or predicted regulation:
- Transcription factors without a cited paper, each regulates transcription of MAP6: CEBPA, CTCF, E2F4, EGR1, FOS, FOXA1, GATA2, HNF4A, PRDM14, STAT1, ZNF263 [PAZAR, DoRothEA confidence D]; MBD2 [ReMap, DoRothEA confidence D]

Intercellular roles and location: intracellular